Pathway: Integrated stress response (ISR) signaling pathway - Parasedimentitalea marina
KEGG pathway sedi04156
Organism: Parasedimentitalea marina (Prokaryotes > Bacteria > Alphaproteobacteria > Parasedimentitalea)
Genes are placed on KEGG's reference pathway by orthology. The organism may not use every step.
Class: Cellular Processes > Cell growth and death

[Genes]
htpG (EBB79_17110): molecular chaperone HtpG [K04079]
EBB79_01725: tRNA-Met [K14230]
EBB79_01730: tRNA-Met [K14230]
EBB79_08285: tRNA-Met [K14230]
EBB79_11755: tRNA-Met [K14230]
EBB79_16410: tRNA-Met [K14230]
EBB79_16415: tRNA-Met [K14230]
EBB79_17155: tRNA-Met [K14230]
EBB79_17160: tRNA-Met [K14230]
EBB79_17165: tRNA-Met [K14230]
EBB79_17835: tRNA-Met [K14230]
EBB79_18015: tRNA-Met [K14230]
EBB79_18020: tRNA-Met [K14230]
EBB79_18025: tRNA-Met [K14230]
EBB79_18980: tRNA-Met [K14230]
EBB79_18985: tRNA-Met [K14230]
dnaK (EBB79_20385): molecular chaperone DnaK [K04043]
groL (EBB79_16185): chaperonin GroEL [K04077; EC 5.6.1.7]
EBB79_16320: gamma-glutamylcyclotransferase [K07232; EC 4.3.2.7]
